RNA processing > pre-mRNA splicing > spliceosome-associated non-snRNP factor activities > SMU splicing factor complex
Ananas comosus, MapMan bin assignment (PLAZA 5.0)

Identifier: 16.2.6.10
Parent bin: RNA processing > pre-mRNA splicing > spliceosome-associated non-snRNP factor activities
Child terms with annotated genes: RNA processing > pre-mRNA splicing > spliceosome-associated non-snRNP factor activities > SMU splicing factor complex > component SMU1 (1); RNA processing > pre-mRNA splicing > spliceosome-associated non-snRNP factor activities > SMU splicing factor complex > component SMU2 (1)

RNA processing > pre-mRNA splicing > spliceosome-associated non-snRNP factor activities > SMU splicing factor complex > component SMU1 (1):
Aco007329

RNA processing > pre-mRNA splicing > spliceosome-associated non-snRNP factor activities > SMU splicing factor complex > component SMU2 (1):
LOC109719087
